One subsystem of AGORA2 Erysipelatoclostridium ramosum ERR171271, a genome-scale metabolic model of Erysipelatoclostridium ramosum ERR171271, version 2.01: 5 reactions and 6 genes.

1. Alanyl Aminopeptidase (Cys-Gly), EC 3.4.11.1, 3.4.11.2, 3.4.11.23, 3.4.13.-, 3.4.13.18
   L-cysteinylglycine + Water -> L-cysteine + Glycine  (cytosol)
   Genes: (ERR171271.contigs.RAST.CDS.2645 or ERR171271.contigs.RAST.CDS.1679) or ERR171271.contigs.RAST.CDS.1389 or ERR171271.contigs.RAST.CDS.2252 or ERR171271.contigs.RAST.CDS.3670

2. Gamma-Glutamylcysteine Synthetase, EC 6.3.2.2
   ATP + L-cysteine + L-glutamate -> ADP + gamma-L-Glutamyl-L-cysteine + proton + hydrogenphosphate  (cytosol)

3. Glutathione Synthetase, EC 6.3.2.3
   ATP + gamma-L-Glutamyl-L-cysteine + Glycine -> ADP + Reduced glutathione + proton + hydrogenphosphate  (cytosol)

4. Glutathione Peroxidase, EC 1.11.1.9
   2 Reduced glutathione + Hydrogen peroxide -> Oxidized glutathione + 2 Water  (cytosol)
   Genes: ERR171271.contigs.RAST.CDS.916

5. Gamma-glutamyltransferase, EC 2.3.2.2
   L-cysteinylglycine + L-glutamate -> Reduced glutathione + Water  (cytosol)

Subsystem: Glutathione metabolism